A KEGG organism pathway
Organism: Enterobacter ludwigii EcWSU1 (Prokaryotes > Bacteria > Enterobacteria > Enterobacter)
The steps and any description are KEGG's general ones. This genome's genes are matched to them by orthology.

Reaction sequence 1
1. Phosphatidate => CDP-diacylglycerol. CTP + Phosphatidate <=> Diphosphate + CDP-diacylglycerol (R01799, EC 2.7.7.41). Catalysed by phosphatidate cytidylyltransferase: cdsA (EcWSU1_00786).
2. CDP-diacylglycerol => Phosphatidylserine. CDP-diacylglycerol + L-Serine <=> CMP + Phosphatidylserine (R01800, EC 2.7.8.8). Catalysed by CDP-diacylglycerol---serine O-phosphatidyltransferase: pssA (EcWSU1_03397).
3. Phosphatidylserine => Phosphatidylethanolamine. Phosphatidylserine <=> Phosphatidylethanolamine + CO2 (R02055, EC 4.1.1.65). Catalysed by phosphatidylserine decarboxylase: psd (EcWSU1_00363).

Further reactions
  1,2-Diacyl-sn-glycerol => Phosphatidate. ATP + 1,2-Diacyl-sn-glycerol <=> ADP + Phosphatidate (R02240, EC 2.7.1.107). Catalysed by diacylglycerol kinase (ATP): dgkA (EcWSU1_00260).
  Phosphatidylcholine => 1-Acyl-sn-glycero-3-phosphocholine. Phosphatidylcholine + H2O <=> 1-Acyl-sn-glycero-3-phosphocholine + Fatty acid (R01315, EC 3.1.1.4). Catalysed by phospholipase A1/A2: pldA (EcWSU1_04360).
  Phosphatidylcholine => 2-Acyl-sn-glycero-3-phosphocholine. Phosphatidylcholine + H2O <=> 2-Acyl-sn-glycero-3-phosphocholine + Fatty acid (R01316, EC 3.1.1.32). Catalysed by phospholipase A1/A2: pldA.
  sn-Glycero-3-phosphocholine => sn-Glycerol 3-phosphate + Choline. sn-Glycero-3-phosphocholine + H2O <=> Choline + sn-Glycerol 3-phosphate (R01030, EC 3.1.4.46). Catalysed by glycerophosphoryl diester phosphodiesterase: glpQ (EcWSU1_03126), ugpQ (EcWSU1_04225).
  sn-Glycerol 3-phosphate <=> Glycerone phosphate. sn-Glycerol 3-phosphate + NAD+ <=> Glycerone phosphate + NADH + H+ (R00842, EC 1.1.1.94). Catalysed by glycerol-3-phosphate dehydrogenase (NAD(P)+): gpsA (EcWSU1_00131).
  1-Acyl-sn-glycerol 3-phosphate => Phosphatidate. Phosphatidate + CoA <=> 1-Acyl-sn-glycerol 3-phosphate + Acyl-CoA (R02241, EC 2.3.1.51). Catalysed by 1-acyl-sn-glycerol-3-phosphate acyltransferase: plsC (EcWSU1_03803).
  sn-Glycerol 3-phosphate <=> Glycerone phosphate. sn-Glycerol 3-phosphate + NADP+ <=> Glycerone phosphate + NADPH + H+ (R00844, EC 1.1.1.94). Catalysed by glycerol-3-phosphate dehydrogenase (NAD(P)+): gpsA.
  sn-Glycerol 3-phosphate <=> Glycerone phosphate. sn-Glycerol 3-phosphate + FAD <=> Glycerone phosphate + FADH2 (R00848, EC 1.1.5.3). Catalysed by glycerol-3-phosphate dehydrogenase: glpA (EcWSU1_03128), glpD (EcWSU1_04209); glycerol-3-phosphate dehydrogenase subunit B: glpB (EcWSU1_03129); glycerol-3-phosphate dehydrogenase subunit C: glpC (EcWSU1_03130).
  sn-Glycerol 3-phosphate => 1-Acyl-sn-glycerol 3-phosphate. sn-Glycerol 3-phosphate + Acyl-CoA <=> 1-Acyl-sn-glycerol 3-phosphate + CoA (R00851, EC 2.3.1.15). Catalysed by glycerol-3-phosphate O-acyltransferase: plsB (EcWSU1_00259).
  sn-Glycerol 3-phosphate => 1-Acyl-sn-glycerol 3-phosphate. Acyl phosphate + sn-Glycerol 3-phosphate <=> 1-Acyl-sn-glycerol 3-phosphate + Orthophosphate (R12241, EC 2.3.1.275). Catalysed by acyl phosphate:glycerol-3-phosphate acyltransferase: plsY (EcWSU1_03840).
  Phosphatidylserine => 2-Acyl-sn-glycero-3-phosphoserine. Phosphatidylserine + H2O <=> 2-Acyl-sn-glycero-3-phosphoserine + Fatty acid (R04034, EC 3.1.1.32). Catalysed by phospholipase A1/A2: pldA.
  Phosphatidylethanolamine => 1-Acyl-sn-glycero-3-phosphoethanolamine. Phosphatidylethanolamine + H2O <=> 1-Acyl-sn-glycero-3-phosphoethanolamine + Fatty acid (R02053, EC 3.1.1.4). Catalysed by phospholipase A1/A2: pldA.
  sn-Glycero-3-phosphoethanolamine => Ethanolamine + sn-Glycerol 3-phosphate. sn-Glycero-3-phosphoethanolamine + H2O <=> Ethanolamine + sn-Glycerol 3-phosphate (R01470, EC 3.1.4.46). Catalysed by glycerophosphoryl diester phosphodiesterase: glpQ, ugpQ.
  Phosphatidylethanolamine => 2-Acyl-sn-glycero-3-phosphoethanolamine. Phosphatidylethanolamine + H2O <=> 2-Acyl-sn-glycero-3-phosphoethanolamine + Fatty acid (R02054, EC 3.1.1.32). Catalysed by phospholipase A1/A2: pldA.
  2-Acyl-sn-glycero-3-phosphoethanolamine => Phosphatidylethanolamine. Acyl-[acyl-carrier protein] + 2-Acyl-sn-glycero-3-phosphoethanolamine <=> Acyl-carrier protein + Phosphatidylethanolamine (R04864, EC 2.3.1.40). Catalysed by acyl-[acyl-carrier-protein]-phospholipid O-acyltransferase / long-chain-fatty-acid--[acyl-carrier-protein] ligase: aas (EcWSU1_03636).
  CDP-diacylglycerol => Phosphatidate. CDP-diacylglycerol + H2O <=> CMP + Phosphatidate (R01797, EC 3.6.1.26). Catalysed by CDP-diacylglycerol pyrophosphatase: cdh (EcWSU1_04444).
  CDP-diacylglycerol => Phosphatidylglycerophosphate. CDP-diacylglycerol + sn-Glycerol 3-phosphate <=> CMP + Phosphatidylglycerophosphate (R01801, EC 2.7.8.5). Catalysed by CDP-diacylglycerol---glycerol-3-phosphate 3-phosphatidyltransferase: pgsA (EcWSU1_02853).
  Phosphatidylglycerophosphate => Phosphatidylglycerol. Phosphatidylglycerophosphate + H2O <=> Phosphatidylglycerol + Orthophosphate (R02029, EC 3.1.3.27). Catalysed by phosphatidylglycerophosphatase B: pgpB (EcWSU1_02503); phosphatidylglycerophosphatase C: cicA (EcWSU1_04289), yfhB (EcWSU1_03370).
  Phosphatidylglycerol => Cardiolipin. 2 Phosphatidylglycerol <=> Cardiolipin + Glycerol (R07390, EC 2.7.8.-). Catalysed by cardiolipin synthase A/B: cls (EcWSU1_02579), ybhO (EcWSU1_01332).

Other genes on the map
  pldB (EcWSU1_04356): Lysophospholipase L2 [K01048; EC 3.1.1.5]

The pathway described above: Glycerophospholipid metabolism - Enterobacter ludwigii EcWSU1
KEGG pathway eec00564
Class: Metabolism > Lipid metabolism

Modules complete in this genome
  Phosphatidylethanolamine (PE) biosynthesis, PA => PS => PE (M00093)
